Organism: Lonicera japonica
Source: MapMan bin assignment (PLAZA 5.0)

Genes assigned to this bin (1):
- Lj1A206T59

MapMan bin: Protein modification > glycosylation > N-linked glycosylation > dolichol-phosphate biosynthesis > dolichol kinase (DOK)
Identifier: 18.1.1.1.4
Parent bin: Protein modification > glycosylation > N-linked glycosylation > dolichol-phosphate biosynthesis
